Organism: Pseudaestuariivita atlantica. Proteins placed by automatic annotation (unreviewed entries).

Sub-pathway: L-leucine from 3-methyl-2-oxobutanoate
Step 1 of 4: 2-isopropylmalate synthase (EC 2.3.3.13). Genes: leuA (ATO11_08590, A0A0L1JR43)
  3-methyl-2-oxobutanoate + acetyl-CoA + H2O = (2S)-2-isopropylmalate + CoA + H(+) [RHEA:21524]
Step 2 of 4: 3-isopropylmalate dehydratase (EC 4.2.1.33). Genes: leuC (ATO11_13210, A0A0L1JNQ3), leuD (ATO11_13225, A0A0L1JPR2)
  (2R,3S)-3-isopropylmalate = (2S)-2-isopropylmalate [RHEA:32287]
Step 3 of 4: 3-isopropylmalate dehydrogenase (EC 1.1.1.85). Genes: leuB (ATO11_13255, A0A0L1JPR7)
  (2R,3S)-3-isopropylmalate + NAD(+) = 4-methyl-2-oxopentanoate + CO2 + NADH [RHEA:32271]
Step 4 of 4: branched-chain-amino-acid transaminase (EC 2.6.1.42). Genes: ilvE (ATO11_10060, A0A0L1JPB5)
  L-isoleucine + 2-oxoglutarate = (S)-3-methyl-2-oxopentanoate + L-glutamate [RHEA:24801]
  L-valine + 2-oxoglutarate = 3-methyl-2-oxobutanoate + L-glutamate [RHEA:24813]
  L-leucine + 2-oxoglutarate = 4-methyl-2-oxopentanoate + L-glutamate [RHEA:18321]

Pathway: L-leucine biosynthesis (amino-acid biosynthesis) in Pseudaestuariivita atlantica.
